Chorismate biosynthesis in Ostreococcus tauri

Class: Metabolic intermediate biosynthesis. Proteins placed by automatic annotation (unreviewed entries).

Sub-pathway: chorismate from D-erythrose 4-phosphate and phosphoenolpyruvate
Step 1 of 7: 3-deoxy-7-phosphoheptulonate synthase (EC 2.5.1.54). Genes: OT_ostta06g03270 (A0A090M6Z8)
  D-erythrose 4-phosphate + phosphoenolpyruvate + H2O = 7-phospho-2-dehydro-3-deoxy-D-arabino-heptonate + phosphate [RHEA:14717]
Step 5 of 7: shikimate kinase (EC 2.7.1.71). Genes: OT_ostta14g02775 (Q00VP6)
  shikimate + ATP = 3-phosphoshikimate + ADP + H(+) [RHEA:13121]
Step 6 of 7: 3-phosphoshikimate 1-carboxyvinyltransferase (EC 2.5.1.19). Genes: OT_ostta14g02070 (A0A096PBR2)
  3-phosphoshikimate + phosphoenolpyruvate = 5-O-(1-carboxyvinyl)-3-phosphoshikimate + phosphate [RHEA:21256]
Step 7 of 7: chorismate synthase (EC 4.2.3.5). Genes: OT_ostta02g03640 (A0A090M7W8)
  5-O-(1-carboxyvinyl)-3-phosphoshikimate = chorismate + phosphate [RHEA:21020]

Not placed at a step:
Other members. Genes: OT_ostta12g02610 (A0A090N4J0)
